Receptor: AGTR1
Organism: Sus scrofa
Protein name: Type-1 angiotensin II receptor

Ligands in cell-cell communication lists:
1. AGT: listed by ConnectomeDB2025; inferred from the human pair; PMID 10193788, 12006574, 15930094, 17138938, 21464395, 2775266, 10993080, 37540598